Pyruvate fermentation to lactate in Terrapene triunguis

Class: Fermentation. Proteins placed by automatic annotation (unreviewed entries).

Sub-pathway: (S)-lactate from pyruvate
Step 1 of 1: L-lactate dehydrogenase (EC 1.1.1.27). Genes: LDHB (A0A674JIA5), LDHA (A0A674KE37)
  (S)-lactate + NAD(+) = pyruvate + NADH + H(+) [RHEA:23444]
